Organism: Malus domestica
Source: MapMan bin assignment (PLAZA 5.0)

Genes assigned to this bin (2):
- MD17G1094300
- MD09G1106500

MapMan bin: Lipid metabolism > lipid degradation > fatty acid degradation > glyoxylate cycle > isocitrate lyase
Identifier: 5.7.3.6.3
Parent bin: Lipid metabolism > lipid degradation > fatty acid degradation > glyoxylate cycle
